Photosynthesis > photophosphorylation > photosystem I
Utricularia gibba, MapMan bin assignment (PLAZA 5.0)

Identifier: 1.1.4
Parent bin: Photosynthesis > photophosphorylation
Child terms with annotated genes: Photosynthesis > photophosphorylation > photosystem I > LHC-I complex (5); Photosynthesis > photophosphorylation > photosystem I > PS-I complex (18); Photosynthesis > photophosphorylation > photosystem I > assembly and maintenance (6)

Photosynthesis > photophosphorylation > photosystem I > LHC-I complex (5):
unitig_46.g17934, unitig_46.g18592, unitig_22.g6405, unitig_699.g19955, unitig_37.g12727

Photosynthesis > photophosphorylation > photosystem I > PS-I complex (18):
- unitig_0.g1472
- unitig_0.g2124
- unitig_0.g420
- unitig_22.g6316
- unitig_37.g11908
- unitig_60.g25573
- unitig_61.g26080
- unitig_699.g19325
- unitig_699.g19993
- unitig_747.g21095
- unitig_747.g21485
- unitig_85.g27272
- unitig_87.g27946
- unitig_88.g27645
- unitig_899.g14682
- unitig_91.g26501
- unitig_92.g28186
- unitig_92.g28271

Photosynthesis > photophosphorylation > photosystem I > assembly and maintenance (6):
unitig_0.g2226, unitig_747.g21415, unitig_747.g21467, unitig_88.g27777, unitig_899.g15426, unitig_92.g28193
